# Galactose metabolism - Agrobacterium larrymoorei
KEGG pathway alf00052
Organism: Agrobacterium larrymoorei (Prokaryotes > Bacteria > Alphaproteobacteria > Agrobacterium)
Projected from a reference pathway through KEGG orthologs, so not all of it need apply to this organism.
Class: Metabolism > Carbohydrate metabolism

Galactonate degradation, De Ley-Doudoroff pathway, galactonate => glycerate-3P (module M00552, complete in this genome)
Step 1: D-Galactonate => 2-Dehydro-3-deoxy-D-galactonate. D-Galactonate <=> 2-Dehydro-3-deoxy-D-galactonate + H2O (R03033, EC 4.2.1.6). Catalysed by galactonate dehydratase: CFBP5473_15185, CFBP5473_14520, CFBP5473_18500.
Step 2: 2-Dehydro-3-deoxy-D-galactonate => 2-Dehydro-3-deoxy-6-phospho-D-galactonate. ATP + 2-Dehydro-3-deoxy-D-galactonate <=> ADP + 2-Dehydro-3-deoxy-6-phospho-D-galactonate (R03387, EC 2.7.1.58). Catalysed by 2-dehydro-3-deoxygalactonokinase: CFBP5473_12265.
Step 3: 2-Dehydro-3-deoxy-6-phospho-D-galactonate => D-Glyceraldehyde 3-phosphate. 2-Dehydro-3-deoxy-6-phospho-D-galactonate <=> Pyruvate + D-Glyceraldehyde 3-phosphate (R01064, EC 4.1.2.21). Catalysed by 2-dehydro-3-deoxyphosphogalactonate aldolase: CFBP5473_12270.
Step 4: D-Glyceraldehyde 3-phosphate => 3-Phospho-D-glyceroyl phosphate. D-Glyceraldehyde 3-phosphate + Orthophosphate + NAD+ <=> 3-Phospho-D-glyceroyl phosphate + NADH + H+ (R01061, EC 1.2.1.12). Catalysed by glyceraldehyde 3-phosphate dehydrogenase (phosphorylating): gap (CFBP5473_03415).
Step 5: 3-Phospho-D-glyceroyl phosphate => 3-Phospho-D-glycerate. ATP + 3-Phospho-D-glycerate <=> ADP + 3-Phospho-D-glyceroyl phosphate (R01512, EC 2.7.2.3). Catalysed by phosphoglycerate kinase: CFBP5473_03390.

UDP-Galf biosynthesis, UDP-Glc => UDP-Galf (module M01004, complete in this genome)
Step 1: UDP-glucose <=> UDP-alpha-D-galactose (R00291, EC 5.1.3.2). Catalysed by UDP-glucose 4-epimerase: galE (CFBP5473_18745), CFBP5473_06420.
Step 2: UDP-alpha-D-galactose <=> UDP-alpha-D-galactofuranose (R00505, EC 5.4.99.9). Catalysed by UDP-galactopyranose mutase: glf (CFBP5473_13180).

Further reactions
D-Galactose <=> alpha-D-Galactose (R10619, EC 5.1.3.3). Catalysed by aldose 1-epimerase: CFBP5473_01880, CFBP5473_15180, CFBP5473_23420, CFBP5473_16270.
D-Galactose => D-Galactono-1,4-lactone. D-Galactose + NAD+ <=> D-Galactono-1,4-lactone + NADH + H+ (R01094, EC 1.1.1.48). Catalysed by D-galactose 1-dehydrogenase: CFBP5473_09805; galactose dehydrogenase: CFBP5473_12260.
D-Galactose => D-Galactono-1,4-lactone. D-Galactose + NADP+ <=> D-Galactono-1,4-lactone + NADPH + H+ (R01097, EC 1.1.1.120, 1.1.1.48). Catalysed by D-galactose 1-dehydrogenase: CFBP5473_09805; galactose dehydrogenase: CFBP5473_12260.
alpha-D-Glucose <=> alpha-D-Glucose 6-phosphate. ATP + alpha-D-Glucose <=> ADP + alpha-D-Glucose 6-phosphate (R01786, EC 2.7.1.2). Catalysed by glucokinase: CFBP5473_00190.
Galactan => D-Galactose. Galactan + H2O <=> D-Galactose + Galactan (R01105, EC 3.2.1.23). Catalysed by beta-galactosidase: CFBP5473_20895.
alpha-D-Galactosyl-(1->3)-1D-myo-inositol <=> D-Galactose + myo-Inositol. alpha-D-Galactosyl-(1->3)-1D-myo-inositol + H2O <=> myo-Inositol + D-Galactose (R01194, EC 3.2.1.22). Catalysed by alpha-galactosidase: CFBP5473_20905.
Raffinose => Sucrose. Raffinose + H2O <=> D-Galactose + Sucrose (R01103, EC 3.2.1.22). Catalysed by alpha-galactosidase: CFBP5473_20905.
Sucrose => D-Glucose + D-Fructose. Sucrose + H2O <=> D-Fructose + D-Glucose (R00801, EC 3.2.1.20, 3.2.1.26). Catalysed by alpha-glucosidase: CFBP5473_12680, CFBP5473_03975; beta-fructofuranosidase: CFBP5473_10810.
Raffinose => Melibiose. Raffinose + H2O <=> Melibiose + D-Fructose (R02410, EC 3.2.1.26). Catalysed by beta-fructofuranosidase: CFBP5473_10810.
Melibiose => D-Galactose + D-Glucose. Melibiose + H2O <=> D-Galactose + D-Glucose (R01101, EC 3.2.1.22). Catalysed by alpha-galactosidase: CFBP5473_20905.
Stachyose => D-Galactose + Raffinose. Stachyose + H2O <=> Raffinose + D-Galactose (R03634, EC 3.2.1.22). Catalysed by alpha-galactosidase: CFBP5473_20905.
Stachyose => D-Gal alpha 1->6D-Gal alpha 1->6D-Glucose. Stachyose + H2O <=> D-Gal alpha 1->6D-Gal alpha 1->6D-Glucose + D-Fructose (R03635, EC 3.2.1.26). Catalysed by beta-fructofuranosidase: CFBP5473_10810.
D-Gal alpha 1->6D-Gal alpha 1->6D-Glucose => Melibiose + D-Galactose. D-Gal alpha 1->6D-Gal alpha 1->6D-Glucose + H2O <=> D-Galactose + Melibiose (R05549, EC 3.2.1.22). Catalysed by alpha-galactosidase: CFBP5473_20905.
D-Glucose 1-phosphate <=> UDP-glucose. UTP + D-Glucose 1-phosphate <=> Diphosphate + UDP-glucose (R00289, EC 2.7.7.9). Catalysed by UTP--glucose-1-phosphate uridylyltransferase: CFBP5473_17615, galU (CFBP5473_03140).
D-Glucose 1-phosphate <=> alpha-D-Glucose 6-phosphate (R00959, EC 5.4.2.2). Catalysed by phosphoglucomutase: CFBP5473_03015.
3-beta-D-Galactosyl-sn-glycerol <=> Glycerol + D-Galactose. 3-beta-D-Galactosyl-sn-glycerol + H2O <=> D-Galactose + Glycerol (R01104, EC 3.2.1.22). Catalysed by alpha-galactosidase: CFBP5473_20905.
Epimelibiose <=> D-Mannose + D-Galactose. Epimelibiose + H2O <=> D-Mannose + D-Galactose (R01329, EC 3.2.1.22). Catalysed by alpha-galactosidase: CFBP5473_20905.
Melibiitol <=> D-Sorbitol + D-Galactose. Melibiitol + H2O <=> D-Sorbitol + D-Galactose (R02926, EC 3.2.1.22). Catalysed by alpha-galactosidase: CFBP5473_20905.

Modules complete in this genome
Galactonate degradation, De Ley-Doudoroff pathway, galactonate => glycerate-3P (M00552)
UDP-Galf biosynthesis, UDP-Glc => UDP-Galf (M01004)
